A KEGG organism pathway
Organism: Staphylococcus saprophyticus (Prokaryotes > Bacteria > Bacilli > Staphylococcus)
Genes are placed on KEGG's reference pathway by orthology. The organism may not use every step.

Reaction sequence 1
1) Acetyl-CoA <=> Acetyl phosphate. Acetyl-CoA + Orthophosphate <=> CoA + Acetyl phosphate (R00230, EC 2.3.1.8). Catalysed by phosphate acetyltransferase: SSP2124.
2) Acetyl phosphate <=> Acetate. ATP + Acetate <=> ADP + Acetyl phosphate (R00315, EC 2.7.2.1). Catalysed by acetate kinase: SSP1054.

Reaction sequence 2 (genes listed for only part of it)
1) Acetyl-CoA => Pyruvate. 2 Reduced ferredoxin + Acetyl-CoA + CO2 + 2 H+ <=> 2 Oxidized ferredoxin + Pyruvate + CoA (R01196, EC 1.2.7.11). Catalysed by 2-oxoglutarate/2-oxoacid ferredoxin oxidoreductase subunit alpha: SSP1476; 2-oxoglutarate/2-oxoacid ferredoxin oxidoreductase subunit beta: SSP1475.
2) Pyruvate => Phosphoenolpyruvate. ATP + Pyruvate + Orthophosphate <=> AMP + Phosphoenolpyruvate + Diphosphate (R00206, EC 2.7.9.1). Catalysed by pyruvate, orthophosphate dikinase: SSP0180.
3) Phosphoenolpyruvate => Oxaloacetate. Reaction R00345. No gene is listed for this step.
  Alternative to steps 2-3: Pyruvate => Oxaloacetate. ATP + Pyruvate + HCO3- <=> ADP + Orthophosphate + Oxaloacetate (R00344, EC 6.4.1.1). Catalysed by pyruvate carboxylase: SSP1675.
4) Oxaloacetate => (S)-Malate. (S)-Malate + NAD+ <=> Oxaloacetate + NADH + H+ (R00342, EC 1.1.1.37). Catalysed by malate dehydrogenase: SSP2027.
5) (S)-Malate <=> Fumarate. (S)-Malate <=> Fumarate + H2O (R01082, EC 4.2.1.2). Catalysed by fumarate hydratase, class II: SSP0944.
6) Fumarate <=> Succinate. Quinone + Succinate <=> Hydroquinone + Fumarate (R02164, EC 1.3.5.1). Catalysed by succinate dehydrogenase flavoprotein subunit: SSP1647; succinate dehydrogenase iron-sulfur subunit: SSP1646; succinate dehydrogenase cytochrome b subunit: SSP1648.
7) Succinate => Succinyl-CoA. ATP + Succinate + CoA <=> ADP + Orthophosphate + Succinyl-CoA (R00405, EC 6.2.1.5). Catalysed by succinyl-CoA synthetase alpha subunit: SSP1520; succinyl-CoA synthetase beta subunit: SSP1521.
8) Succinyl-CoA => 2-Oxoglutarate. 2 Reduced ferredoxin + Succinyl-CoA + CO2 + 2 H+ <=> 2 Oxidized ferredoxin + 2-Oxoglutarate + CoA (R01197, EC 1.2.7.11, 1.2.7.3). Catalysed by 2-oxoglutarate/2-oxoacid ferredoxin oxidoreductase subunit alpha: SSP1476; 2-oxoglutarate/2-oxoacid ferredoxin oxidoreductase subunit beta: SSP1475.
9) 2-Oxoglutarate => Isocitrate. Isocitrate + NADP+ <=> 2-Oxoglutarate + CO2 + NADPH + H+ (R00267, EC 1.1.1.42). Catalysed by isocitrate dehydrogenase: SSP1072.
10) Isocitrate => cis-Aconitate. Isocitrate <=> cis-Aconitate + H2O (R01900, EC 4.2.1.3). Catalysed by aconitate hydratase A / 2-methylisocitrate dehydratase: SSP1408.
11) cis-Aconitate => Citrate. Citrate <=> cis-Aconitate + H2O (R01325, EC 4.2.1.3). Catalysed by aconitate hydratase A / 2-methylisocitrate dehydratase: SSP1408.
12) Citrate => (3S)-Citryl-CoA. Reaction R01322. No gene is listed for this step.
13) (3S)-Citryl-CoA => Oxaloacetate + Acetyl-CoA. Reaction R00354. No gene is listed for this step.

Further reactions
  Acetyl-CoA => Malonyl-CoA. ATP + Acetyl-CoA + HCO3- <=> ADP + Orthophosphate + Malonyl-CoA (R00742, EC 6.4.1.2). Catalysed by acetyl-CoA carboxylase, biotin carboxylase subunit: SSP1156, SSP1228; acetyl-CoA carboxylase carboxyl transferase subunit alpha: SSP1067; acetyl-CoA carboxylase carboxyl transferase subunit beta: SSP1066; acetyl-CoA carboxylase biotin carboxyl carrier protein: SSP1155, SSP1227.
  Acetoacetyl-CoA => Acetyl-CoA. 2 Acetyl-CoA <=> CoA + Acetoacetyl-CoA (R00238, EC 2.3.1.9). Catalysed by acetyl-CoA C-acetyltransferase: SSP0325, SSP2145.
  Formate + Tetrahydrofolate => 10-Formyltetrahydrofolate. Tetrahydrofolate + Formate + ATP <=> ADP + Orthophosphate + 10-Formyltetrahydrofolate (R00943, EC 6.3.4.3). Catalysed by formate--tetrahydrofolate ligase: SSP1031, SSP1032.
  10-Formyltetrahydrofolate => 5,10-Methenyltetrahydrofolate. 5,10-Methenyltetrahydrofolate + H2O <=> 10-Formyltetrahydrofolate + H+ (R01655, EC 3.5.4.9). Catalysed by methylenetetrahydrofolate dehydrogenase (NADP+) / methenyltetrahydrofolate cyclohydrolase: SSP1727.
  5,10-Methenyltetrahydrofolate => 5,10-Methylenetetrahydrofolate. 5,10-Methylenetetrahydrofolate + NADP+ <=> 5,10-Methenyltetrahydrofolate + NADPH (R01220, EC 1.5.1.5). Catalysed by methylenetetrahydrofolate dehydrogenase (NADP+) / methenyltetrahydrofolate cyclohydrolase: SSP1727.
  Acetate => Acetyl-CoA. ATP + Acetate + CoA <=> AMP + Diphosphate + Acetyl-CoA (R00235, EC 6.2.1.1). Catalysed by acetyl-CoA synthetase: SSP1030, SSP2389.

Name of this pathway: Carbon fixation pathways in prokaryotes - Staphylococcus saprophyticus
KEGG pathway ssp00720
Class: Metabolism > Energy metabolism

Modules complete in this genome
  Phosphate acetyltransferase-acetate kinase pathway, acetyl-CoA => acetate (M00579)
